L-isoleucine biosynthesis in Secundilactobacillus silagei JCM 19001

Class: Amino-acid biosynthesis. Proteins placed by automatic annotation (unreviewed entries).

Sub-pathway: L-isoleucine from 2-oxobutanoate
Step 3 of 4: dihydroxy-acid dehydratase (EC 4.2.1.9). Genes: ilvD (IWT126_01474, A0A1Z5II55)
  (2R)-2,3-dihydroxy-3-methylbutanoate = 3-methyl-2-oxobutanoate + H2O [RHEA:24809]
  (2R,3R)-2,3-dihydroxy-3-methylpentanoate = (S)-3-methyl-2-oxopentanoate + H2O [RHEA:27694]
Step 4 of 4: branched-chain-amino-acid transaminase (EC 2.6.1.42). Genes: ilvE (IWT126_01050, A0A1Z5IGY1)
  L-leucine + 2-oxoglutarate = 4-methyl-2-oxopentanoate + L-glutamate [RHEA:18321]
  L-valine + 2-oxoglutarate = 3-methyl-2-oxobutanoate + L-glutamate [RHEA:24813]
  L-isoleucine + 2-oxoglutarate = (S)-3-methyl-2-oxopentanoate + L-glutamate [RHEA:24801]
